Protein lipoylation via exogenous pathway in Prevotella histicola F0411

Class: Protein modification. Proteins placed by automatic annotation (unreviewed entries).

Sub-pathway: protein N(6)-(lipoyl)lysine from lipoate
Step 1 of 2: lipoate--protein ligase (EC 6.3.1.20). Genes: lipA (HMPREF9138_02059, G6AIY2)
  L-lysyl-[lipoyl-carrier protein] + (R)-lipoate + ATP = N(6)-[(R)-lipoyl]-L-lysyl-[lipoyl-carrier protein] + AMP + diphosphate + H(+) [RHEA:49288]
